One subsystem of 488730.15 (emmamglass/ProbioticsAndWomensHealth), a genome-scale metabolic model of Burkholderia arboris: 19 reactions and 26 genes.
The model file names no subsystems; reactions are grouped by the subsystem or pathway that their identifiers have in BiGG, VMH, KEGG or MetaCyc, so a group may be only a fragment of its pathway.
Gene identifiers with a prefix, such as bcj:BCAM0906, appear to be sequence matches in KEGG and can belong to other species.

- trans-4-Carboxymethylenebut-2-en-4-olide + H2O <-> Maleylacetate + H+ in the cytosol. 4-carboxymethylenebut-2-en-4-olide lactonohydrolase (EC 3.1.1.45), encoded by bcj:BCAM0906 or mtai:Mtai_v1c03880 or bcep:APZ15_04945 or bsem:WJ12_20515 or llu:AKJ09_01258 or bstl:BBJ41_34550 or bced:DM42_3491 or dpg:DESPIGER_0862.
- 4-Carboxymethylenebut-2-en-4-olide + H2O <-> H+ + Maleylacetate in the cytosol. 4-Carboxymethylenebut-2-en-4-olide lactonohydrolase (EC 3.1.1.45), encoded by bcj:BCAM0906 or mtai:Mtai_v1c03880 or bcep:APZ15_04945 or bsem:WJ12_20515 or llu:AKJ09_01258 or bstl:BBJ41_34550 or bced:DM42_3491 or dpg:DESPIGER_0862.
- 2-Chloromaleylacetate + NADH <-> NAD + Cl- + Maleylacetate in the cytosol. rxn06904 (EC 1.3.1.32), encoded by bur:Bcep18194_A4484 or bpyr:ABD05_19350.
- H2O + Chloroacetic acid <-> H+ + Cl- + Glycolate in the cytosol. Chloroacetic acid halidohydrolase (EC 3.8.1.2, 3.8.1.3), encoded by hmi:soil367_14890 or bur:Bcep18194_A3603 or bpyr:ABD05_04860 or bcj:BCAM1155 or bsem:WJ12_10290 or mtem:GCE86_06525 or noa:BKM31_16395.
- 2,4,5-Trichloro-2,5-cyclohexadiene-1-ol + H2O <-> 2,5-Dichloro-2,5-cyclohexadiene-1,4-diol + H+ + Cl- in the cytosol. LINB2-RXN (EC 3.8.1.5), encoded by dia:Dtpsy_1592 or msp:Mspyr1_33480.
- 1,3,4,6-Tetrachloro-1,4-cyclohexadiene + H2O <-> H+ + Cl- + 2,4,5-Trichloro-2,5-cyclohexadiene-1-ol in the cytosol. 1,3,4,6-Tetrachloro-1,4-cyclohexadiene chlorohydrolase (EC 3.8.1.5), encoded by dia:Dtpsy_1592 or msp:Mspyr1_33480.
- beta-BHC + H2O <-> beta-2,3,4,5,6-Pentachlorocyclohexanol + H+ + Cl- in the cytosol. beta-hexachlorocyclohexane halidohydrolase (EC 3.8.1.5), encoded by dia:Dtpsy_1592 or msp:Mspyr1_33480.
- H2O + beta-2,3,4,5,6-Pentachlorocyclohexanol <-> beta-2,3,5,6-Tetrachloro-1,4-cyclohexanediol + H+ + Cl- in the cytosol. beta-2,3,4,5,6-Pentachlorocyclohexanol halidohydrolase (EC 3.8.1.5), encoded by dia:Dtpsy_1592 or msp:Mspyr1_33480.
- 2 NADPH + H+ + 2,3,5-Trichloromaleylacetate <-> 2,4-Dichloro-3-oxoadipate + 2 NADP + Cl- in the cytosol. 2,4-dichloro-3-oxoadipate:NADP+ oxidoreductase (EC 1.3.1.32), encoded by bur:Bcep18194_A4484 or bpyr:ABD05_19350.
- 2 NADH + H+ + 2,3,5-Trichloromaleylacetate <-> 2,4-Dichloro-3-oxoadipate + 2 NAD + Cl- in the cytosol. 2,4-dichloro-3-oxoadipate:NAD+ oxidoreductase (EC 1.3.1.32), encoded by bur:Bcep18194_A4484 or bpyr:ABD05_19350.
- 2 NADH + H+ + 2,5-Dichloro-4-oxohex-2-enedioate <-> 2-Chloro-3-oxoadipate + 2 NAD + Cl- in the cytosol. 3-oxoadipate:NAD(P)+ oxidoreductase (EC 1.3.1.32), encoded by bur:Bcep18194_A4484 or bpyr:ABD05_19350.
- H+ + 3-Chloro-cis,cis-muconate <-> Protoanemonin + CO2 + Cl- in the cytosol. rxn03691 (EC 5.5.1.1), encoded by bur:Bcep18194_C7044 or bur:Bcep18194_B2328 or bvy:NCTC9239_03015.
- Protoanemonin + H2O <-> cis-Acetylacrylate + H+ in the cytosol. Protoanemonin lactonohydrolase (EC 3.1.1.45), encoded by bcj:BCAM0906 or mtai:Mtai_v1c03880 or bcep:APZ15_04945 or bsem:WJ12_20515 or llu:AKJ09_01258 or bstl:BBJ41_34550 or bced:DM42_3491 or dpg:DESPIGER_0862.
- 2,5-Dichloro-carboxymethylenebut-2-en-4-olide + H2O -> 2,5-Dichloro-4-oxohex-2-enedioate + H+ in the cytosol. 4-carboxymethylenebut-2-en-4-olide lactonohydrolase (EC 3.1.1.45), encoded by bcj:BCAM0906 or mtai:Mtai_v1c03880 or bcep:APZ15_04945 or bsem:WJ12_20515 or llu:AKJ09_01258 or bstl:BBJ41_34550 or bced:DM42_3491 or dpg:DESPIGER_0862.
- 2,3,5-Trichlorodienelactone + H2O -> 2,3,5-Trichloromaleylacetate + H+ in the cytosol. 2,3,5-trichlorodienelactone lactonohydrolase (EC 3.1.1.45), encoded by bcj:BCAM0906 or mtai:Mtai_v1c03880 or bcep:APZ15_04945 or bsem:WJ12_20515 or llu:AKJ09_01258 or bstl:BBJ41_34550 or bced:DM42_3491 or dpg:DESPIGER_0862.
- Hydroxyquinol + O2 -> 2 H+ + Maleylacetate in the cytosol. Benzene-1,2,4-triol:oxygen 1,2-oxidoreductase (decyclizing) (EC 1.13.11.37), encoded by bstl:BBJ41_05385.
- 4-Chlorocatechol + O2 -> 3-Chloro-cis,cis-muconate + 2 H+ in the cytosol. rxn02969 (EC 1.13.11.1), encoded by bcon:NL30_21780 or bur:Bcep18194_C7045.
- Tetrachloro-1,2-benzenediol + O2 -> Tetrachloro-cis,cis-muconate + H+ in the cytosol. tetrachlorocatechol:oxygen 1,2-oxidoreductase (EC 1.13.11.1), encoded by bcon:NL30_21780 or bur:Bcep18194_C7045.
- O2 + 4-Chlorocatechol -> 5-Chloro-2-hydroxymuconic semialdehyde + H+ in the cytosol. rxn03706 (EC 1.13.11.2), encoded by nno:NONO_c44050.

Subsystem: Chlorocyclohexane and chlorobenzene degradation